Pathway: Arginine biosynthesis - Nanorana parkeri (Xizang Plateau frog)
KEGG pathway npr00220
Organism: Nanorana parkeri (Xizang Plateau frog) (Eukaryotes > Animals > Amphibians > Anura)
Derived from the reference map by orthology, which does not show that the pathway is active here.
Class: Metabolism > Amino acid metabolism

[Urea cycle (module M00029, complete in this genome)]
1. Ammonia => Carbamoyl phosphate. 2 ATP + Ammonia + CO2 + H2O <=> 2 ADP + Orthophosphate + Carbamoyl phosphate (R00149, EC 6.3.4.16). Catalysed by carbamoyl-phosphate synthase (ammonia): CPS1 (108794421).
2. Carbamoyl phosphate + L-Ornithine => L-Citrulline. Carbamoyl phosphate + L-Ornithine <=> Orthophosphate + L-Citrulline (R01398, EC 2.1.3.3). Catalysed by ornithine carbamoyltransferase: OTC (108784647).
3. L-Citrulline + L-Aspartate => N-(L-Arginino)succinate. ATP + L-Citrulline + L-Aspartate <=> AMP + Diphosphate + N-(L-Arginino)succinate (R01954, EC 6.3.4.5). Catalysed by argininosuccinate synthase: ASS1 (108788699).
4. N-(L-Arginino)succinate => L-Arginine + Fumarate. N-(L-Arginino)succinate <=> Fumarate + L-Arginine (R01086, EC 4.3.2.1). Catalysed by argininosuccinate lyase: ASL (108787288).
5. L-Arginine => L-Ornithine + Urea. L-Arginine + H2O <=> L-Ornithine + Urea (R00551, EC 3.5.3.1). Catalysed by arginase: ARG2 (108794160), ARG1 (108796227).

[Ornithine-ammonia cycle (module M00978, partly present)]
1. Ammonia => L-Glutamine. ATP + L-Glutamate + Ammonia <=> ADP + Orthophosphate + L-Glutamine (R00253, EC 6.3.1.2). Catalysed by glutamine synthetase: 108792571, 108794381.
2. L-Glutamine => Carbamoyl phosphate. 2 ATP + L-Glutamine + HCO3- + H2O <=> 2 ADP + Orthophosphate + L-Glutamate + Carbamoyl phosphate (R00575, EC 6.3.5.5). Catalysed by carbamoyl-phosphate synthase / aspartate carbamoyltransferase / dihydroorotase: CAD (108803083).
3. Carbamoyl phosphate => L-Citrulline. Reaction R01398 (OTC), as in step 2 of module M00029.
4. L-Citrulline => N-(L-Arginino)succinate. Reaction R01954 (ASS1), as in step 3 of module M00029.
5. N-(L-Arginino)succinate => L-Arginine. Reaction R01086 (ASL), as in step 4 of module M00029.
6. L-Arginine => CO2 + Ammonia. Reaction R13308. No gene is listed for this step.

[Further reactions]
  L-Glutamate => N-Acetyl-L-glutamate. Acetyl-CoA + L-Glutamate <=> CoA + N-Acetyl-L-glutamate (R00259, EC 2.3.1.1). Catalysed by N-acetylglutamate synthase: NAGS (108801867).
  N-Acetylornithine => L-Ornithine. N-Acetylornithine + H2O <=> Acetate + L-Ornithine (R00669, EC 3.5.1.14). Catalysed by aminoacylase: 108793445.
  L-Glutamate <=> Ammonia. L-Glutamate + NAD+ + H2O <=> 2-Oxoglutarate + Ammonia + NADH + H+ (R00243, EC 1.4.1.3). Catalysed by glutamate dehydrogenase (NAD(P)+): 108792950.
  L-Glutamate <=> Ammonia. L-Glutamate + NADP+ + H2O <=> 2-Oxoglutarate + Ammonia + NADPH + H+ (R00248, EC 1.4.1.3). Catalysed by glutamate dehydrogenase (NAD(P)+): 108792950.
  L-Arginine <=> L-Citrulline. 2 L-Arginine + 4 Oxygen + 3 NADPH + 3 H+ <=> 2 Nitric oxide + 2 L-Citrulline + 3 NADP+ + 4 H2O (R00557, EC 1.14.13.39). Catalysed by nitric-oxide synthase, brain: NOS1 (108785232); nitric-oxide synthase, inducible: NOS2 (108801680); nitric-oxide synthase, endothelial: 108803428.
  L-Glutamine => Ammonia. L-Glutamine + H2O <=> L-Glutamate + Ammonia (R00256, EC 3.5.1.2, 6.3.5.5). Catalysed by glutaminase: GLS2 (108791514), 108798857; carbamoyl-phosphate synthase / aspartate carbamoyltransferase / dihydroorotase: CAD.
  2-Oxoglutarate => L-Glutamate. L-Alanine + 2-Oxoglutarate <=> Pyruvate + L-Glutamate (R00258, EC 2.6.1.2). Catalysed by alanine transaminase: 108791978, 108791983, GPT2 (108798278).
  2-Oxoglutarate => L-Glutamate. L-Aspartate + 2-Oxoglutarate <=> Oxaloacetate + L-Glutamate (R00355, EC 2.6.1.1). Catalysed by aspartate aminotransferase, cytoplasmic: GOT1 (108788250), 108802063.

[Modules complete in this genome]
  Urea cycle (M00029)
  Arginine biosynthesis, ornithine => arginine (M00844)
